Organism: Physcomitrium patens
Source: MapMan bin assignment (PLAZA 5.0)

Core components (9):
LOC112272841, LOC112275078, LOC112275368, LOC112284639, LOC112288278, LOC112294128, LOC112294390, Pp3c17_2620, Pp3c1_16390

Peripheral components (11):
LOC112291065, LOC112289936, LOC112286216, LOC112285607, Pp3c3_30241, Pp3c10_18390, Pp3c15_22112, LOC112281490, LOC112294887, Pp3c15_22110, Pp3c3_30240

MapMan bin: Protein biosynthesis > mRNA quality control > Exon Junction complex (EJC)
Identifier: 17.3.1
Parent bin: Protein biosynthesis > mRNA quality control
Child terms with annotated genes: Protein biosynthesis > mRNA quality control > Exon Junction complex (EJC) > core components (9); Protein biosynthesis > mRNA quality control > Exon Junction complex (EJC) > peripheral components (11)
